Galactose metabolism in Solidesulfovibrio magneticus RS-1

Class: Carbohydrate metabolism. Proteins placed by automatic annotation (unreviewed entries).

Member: UDP-glucose 4-epimerase (EC 5.1.3.2). Genes: galE (DMR_13040, C4XMK4)
  UDP-alpha-D-glucose = UDP-alpha-D-galactose [RHEA:22168]
